Organism: Canis lupus familiaris

Ligands in cell-cell communication lists:
- IL19: listed by ConnectomeDB2025; inferred from the human pair; PMID 11564763, 12351624
- IL20: listed by ConnectomeDB2025; inferred from the human pair; PMID 11163236, 11564763, 12351624
- IL24: listed by ConnectomeDB2025; inferred from the human pair; PMID 11564763, 11706020, 12351624, 20061404
- IL26: listed by ConnectomeDB2025; inferred from the human pair; PMID 14764663

Receptor: IL20RA